Lipoprotein biosynthesis (diacylglyceryl transfer) in Enterococcus florum

Class: Protein modification. Proteins placed by automatic annotation (unreviewed entries).

Member: phosphatidylglycerol--prolipoprotein diacylglyceryl transferase (EC 2.5.1.145). Genes: lgt (NRIC_13330, A0A4P5PD46)
  L-cysteinyl-[prolipoprotein] + a 1,2-diacyl-sn-glycero-3-phospho-(1'-sn-glycerol) = an S-1,2-diacyl-sn-glyceryl-L-cysteinyl-[prolipoprotein] + sn-glycerol 1-phosphate + H(+) [RHEA:56712]
